Organism: Aspergillus welwitschiae. Proteins placed by automatic annotation (unreviewed entries).

Sub-pathway: succinate from succinyl-CoA (ligase route)
Step 1 of 1: succinate--CoA ligase (ADP-forming) (EC 6.2.1.5). Genes: BDQ94DRAFT_153363 (A0A3F3PMX0), BDQ94DRAFT_11229 (A0A3F3Q7V7)
  succinate + ATP + CoA = succinyl-CoA + ADP + phosphate [RHEA:17661]

Sub-pathway: fumarate from succinate (eukaryal route)
Step 1 of 1: succinate dehydrogenase (EC 1.3.5.1). Genes: BDQ94DRAFT_150187 (A0A3F3PRW2), BDQ94DRAFT_178302 (A0A3F3Q4A8), BDQ94DRAFT_135471 (A0A3F3QGD7)
  a quinone + succinate = fumarate + a quinol [RHEA:40523]

Pathway: tricarboxylic acid cycle (carbohydrate metabolism) in Aspergillus welwitschiae.
